Tricarboxylic acid cycle in Bartonella henselae str. Houston-1

Class: Carbohydrate metabolism. Proteins placed by automatic annotation (unreviewed entries).

Sub-pathway: isocitrate from oxaloacetate
Step 2 of 2: aconitate hydratase (EC 4.2.1.3); 2-methylisocitrate dehydratase (EC 4.2.1.99). Genes: acnA (BH01160, A0A0H3LVW8)
  citrate = D-threo-isocitrate [RHEA:10336]
  (2S,3R)-3-hydroxybutane-1,2,3-tricarboxylate = 2-methyl-cis-aconitate + H2O [RHEA:17941]

Sub-pathway: succinate from succinyl-CoA (ligase route)
Step 1 of 1: succinate--CoA ligase (ADP-forming) (EC 6.2.1.5); succinate--CoA ligase (GDP-forming) (EC 6.2.1.4). Genes: sucD (BH16550, A0A0R4J975)
  succinate + ATP + CoA = succinyl-CoA + ADP + phosphate [RHEA:17661]
  GTP + succinate + CoA = succinyl-CoA + GDP + phosphate [RHEA:22120]

Sub-pathway: fumarate from succinate (eukaryal route)
Step 1 of 1: succinate dehydrogenase (EC 1.3.5.1). Genes: sdhA (BH15780, A0A0R4J8M2), sdhB (BH15770, A0A0R4J8Y5)
  a quinone + succinate = fumarate + a quinol [RHEA:40523]

Sub-pathway: (S)-malate from fumarate
Step 1 of 1: fumarate hydratase (EC 4.2.1.2). Genes: fumC (BH13550, A0A0H3LXR7)
  (S)-malate = fumarate + H2O [RHEA:12460]

Not placed at a step:
Other members. Genes: sdhD (BH15790, A0A0R4J993)
